RNA processing > pre-mRNA splicing > U2-type-intron-specific major spliceosome > U4/U6 U5 small nuclear ribonucleoprotein particle (snRNP) > protein factor (SNU23)
Oryza sativa Kitaake, MapMan bin assignment (PLAZA 5.0)

Identifier: 16.2.1.5.2
Parent bin: RNA processing > pre-mRNA splicing > U2-type-intron-specific major spliceosome > U4/U6 U5 small nuclear ribonucleoprotein particle (snRNP)

Genes assigned to this bin (1):
- OsKitaake03g402300
